Adenosylcobalamin biosynthesis in Ornithinicoccus hortensis

Class: Cofactor biosynthesis. Proteins placed by automatic annotation (unreviewed entries).

Sub-pathway: adenosylcobalamin from cob(II)yrinate a,c-diamide
Step 2 of 7: corrinoid adenosyltransferase (EC 2.5.1.17). Genes: FB467_3136 (A0A542YV57)
  2 cob(II)alamin + reduced [electron-transfer flavoprotein] + 2 ATP = 2 adenosylcob(III)alamin + 2 triphosphate + oxidized [electron-transfer flavoprotein] + 3 H(+) [RHEA:28671]
  2 cob(II)yrinate a,c diamide + reduced [electron-transfer flavoprotein] + 2 ATP = 2 adenosylcob(III)yrinate a,c-diamide + 2 triphosphate + oxidized [electron-transfer flavoprotein] + 3 H(+) [RHEA:11528]
Step 5 of 7: adenosylcobinamide-phosphate guanylyltransferase (EC 2.7.7.62); adenosylcobinamide kinase (EC 2.7.1.156). Genes: FB467_1714 (A0A542YR97)
  adenosylcob(III)inamide phosphate + GTP + H(+) = adenosylcob(III)inamide-GDP + diphosphate [RHEA:22712]
  adenosylcob(III)inamide + ATP = adenosylcob(III)inamide phosphate + ADP + H(+) [RHEA:15769]
  adenosylcob(III)inamide + GTP = adenosylcob(III)inamide phosphate + GDP + H(+) [RHEA:15765]
